Biotin metabolism in unclassified Ruminococcaceae (metagenomic species pangenome msp_1644)
Subsystem of Gut microbiome atlas model msp_1644, a genome-scale metabolic model of unclassified Ruminococcaceae (metagenomic species pangenome msp_1644). It holds 3 reactions.
The model file names no subsystems; reactions are grouped by the subsystem or pathway that their identifiers have in BiGG, VMH, KEGG or MetaCyc, so a group may be only a fragment of its pathway.

1. Biotin:CoA ligase (AMP-forming), EC 6.2.1.11, 6.3.4.9, 6.3.4.10, 6.3.4.11, 6.3.4.15
   PPi + Biotinyl-5-AMP => ATP + H+ + BIOT  (cytosol)

2. 6-Carboxyhexanoyl-CoA:L-alanine C-carboxyhexanoyltransferase, EC 2.3.1.47
   L-Alanine + H+ + Pimeloyl-CoA => CoA + CO2 + 8-Amino-7-oxononanoate  (cytosol)

3. Biotinyl-5'-AMP:apo-[carboxylase] ligase (AMP-forming), EC 6.3.4.9, 6.3.4.10, 6.3.4.11, 6.3.4.15
   Biotinyl-5-AMP + Apo-[carboxylase] => AMP + Holo-[carboxylase]  (cytosol)